Pathway: Thiamine metabolism - Pseudomonas azotoformans
KEGG pathway pazo00730
Organism: Pseudomonas azotoformans (Prokaryotes > Bacteria > other Gammaproteobacteria > Pseudomonas)
Derived from the reference map by orthology, which does not show that the pathway is active here.
Class: Metabolism > Metabolism of cofactors and vitamins

## Thiamine biosynthesis, prokaryotes, AIR (+ DXP/tyrosine) => TMP/TPP (module M00127, partly present)
1. Sulfur-carrier protein => Adenylyl-[sulfur-carrier protein]. Reaction R07459. No gene is listed for this step.
2. Adenylyl-[sulfur-carrier protein] => Thiocarboxy-[sulfur-carrier protein]. [Enzyme]-S-sulfanylcysteine + Adenylyl-[sulfur-carrier protein] + Reduced acceptor <=> AMP + Thiocarboxy-[sulfur-carrier protein] + [Enzyme]-cysteine + Acceptor (R07461, EC 2.8.1.4). Catalysed by tRNA uracil 4-sulfurtransferase: AYR47_08875.
3. New starting compound: L-Tyrosine => Iminoglycine. Reaction R10246. No gene is listed for this step.
4. 1-Deoxy-D-xylulose 5-phosphate + Iminoglycine + Thiocarboxy-[sulfur-carrier protein] => 2-[(2R,5Z)-2-Carboxy-4-methylthiazol-5(2H)-ylidene]ethyl phosphate. 1-Deoxy-D-xylulose 5-phosphate + Iminoglycine + Thiocarboxy-[sulfur-carrier protein] <=> 2-[(2R,5Z)-2-Carboxy-4-methylthiazol-5(2H)-ylidene]ethyl phosphate + Sulfur-carrier protein + 2 H2O (R10247, EC 2.8.1.10). Catalysed by thiazole synthase: AYR47_05035.
5. 2-[(2R,5Z)-2-Carboxy-4-methylthiazol-5(2H)-ylidene]ethyl phosphate => 2-(2-Carboxy-4-methylthiazol-5-yl)ethyl phosphate. Reaction R09977. No gene is listed for this step.
6. New starting compound: Aminoimidazole ribotide => 4-Amino-2-methyl-5-(phosphooxymethyl)pyrimidine. Aminoimidazole ribotide + S-Adenosyl-L-methionine <=> 4-Amino-2-methyl-5-(phosphooxymethyl)pyrimidine + 5'-Deoxyadenosine + L-Methionine + Formate + CO (R03472, EC 4.1.99.17). Catalysed by phosphomethylpyrimidine synthase: AYR47_09655.
7. 4-Amino-2-methyl-5-(phosphooxymethyl)pyrimidine => 4-Amino-5-hydroxymethyl-2-methylpyrimidine diphosphate. ATP + 4-Amino-2-methyl-5-(phosphooxymethyl)pyrimidine <=> ADP + 4-Amino-5-hydroxymethyl-2-methylpyrimidine diphosphate (R04509, EC 2.7.4.7). Catalysed by hydroxymethylpyrimidine/phosphomethylpyrimidine kinase: AYR47_03080.
8. 4-Amino-5-hydroxymethyl-2-methylpyrimidine diphosphate + 2-(2-Carboxy-4-methylthiazol-5-yl)ethyl phosphate => Thiamin monophosphate. 4-Amino-5-hydroxymethyl-2-methylpyrimidine diphosphate + 2-(2-Carboxy-4-methylthiazol-5-yl)ethyl phosphate <=> Thiamin monophosphate + Diphosphate + CO2 (R10712, EC 2.5.1.3). Catalysed by thiamine-phosphate pyrophosphorylase: AYR47_03085.
9. Thiamin monophosphate => Thiamin diphosphate. ATP + Thiamin monophosphate <=> ADP + Thiamin diphosphate (R00617, EC 2.7.4.16). Catalysed by thiamine-monophosphate kinase: AYR47_03475.

## Thiamine salvage pathway, HMP/HET => TMP (module M00899, partly present)
1. 5-(2-Hydroxyethyl)-4-methylthiazole => 4-Methyl-5-(2-phosphooxyethyl)thiazole. Reaction R04448. No gene is listed for this step.
2. New starting compound: 4-Amino-5-hydroxymethyl-2-methylpyrimidine => 4-Amino-2-methyl-5-(phosphooxymethyl)pyrimidine. ATP + 4-Amino-5-hydroxymethyl-2-methylpyrimidine <=> ADP + 4-Amino-2-methyl-5-(phosphooxymethyl)pyrimidine (R03471, EC 2.7.1.49). Catalysed by hydroxymethylpyrimidine/phosphomethylpyrimidine kinase: AYR47_03080.
3. 4-Amino-2-methyl-5-(phosphooxymethyl)pyrimidine => 4-Amino-5-hydroxymethyl-2-methylpyrimidine diphosphate. Reaction R04509 (AYR47_03080), as in step 7 of module M00127.
4. 4-Amino-5-hydroxymethyl-2-methylpyrimidine diphosphate + 4-Methyl-5-(2-phosphooxyethyl)thiazole => Thiamin monophosphate. 4-Amino-5-hydroxymethyl-2-methylpyrimidine diphosphate + 4-Methyl-5-(2-phosphooxyethyl)thiazole <=> Diphosphate + Thiamin monophosphate (R03223, EC 2.5.1.3). Catalysed by thiamine-phosphate pyrophosphorylase: AYR47_03085.

## Further reactions
Thiamin monophosphate => Thiamine. Thiamin monophosphate + H2O <=> Thiamine + Orthophosphate (R02135, EC 3.1.3.100). Catalysed by ribosome biogenesis GTPase / thiamine phosphate phosphatase: AYR47_09745.
Thiamin diphosphate => Thiamin monophosphate. Thiamin diphosphate + H2O <=> Thiamin monophosphate + Orthophosphate (R00615, EC 3.6.1.-). Catalysed by ribosome biogenesis GTPase / thiamine phosphate phosphatase: AYR47_09745.
Thiamin diphosphate => Thiamin triphosphate. Thiamin diphosphate + ADP <=> Thiamin triphosphate + AMP (R11319, EC 2.7.4.3). Catalysed by adenylate kinase: AYR47_13410.
D-Glyceraldehyde 3-phosphate + Pyruvate => 1-Deoxy-D-xylulose 5-phosphate. Pyruvate + D-Glyceraldehyde 3-phosphate <=> 1-Deoxy-D-xylulose 5-phosphate + CO2 (R05636, EC 2.2.1.7). Catalysed by 1-deoxy-D-xylulose-5-phosphate synthase: AYR47_03445.
[Enzyme]-cysteine + L-Cysteine => [Enzyme]-S-sulfanylcysteine. [Enzyme]-cysteine + L-Cysteine <=> [Enzyme]-S-sulfanylcysteine + L-Alanine (R07460, EC 2.8.1.7). Catalysed by cysteine desulfurase: AYR47_01255, AYR47_16890.
